Myo-inositol degradation into D-glucuronate in Madurella mycetomatis

Class: Polyol metabolism. Proteins placed by automatic annotation (unreviewed entries).

Sub-pathway: D-glucuronate from myo-inositol
Step 1 of 1: inositol oxygenase (EC 1.13.99.1). Genes: MMYC01_206558 (A0A175VWH5)
  myo-inositol + O2 = D-glucuronate + H2O + H(+) [RHEA:23696]
